Photosynthesis > CAM/C4 photosynthesis > phosphoenolpyruvate (PEP) carboxylase activity > PEP carboxylase
Gossypium hirsutum, MapMan bin assignment (PLAZA 5.0)

Identifier: 1.4.1.1
Parent bin: Photosynthesis > CAM/C4 photosynthesis > phosphoenolpyruvate (PEP) carboxylase activity

Genes assigned to this bin (14):
- Gohir.D12G084900
- Gohir.A08G234600
- Gohir.A01G055800
- Gohir.D01G042766
- Gohir.A13G149100
- Gohir.D09G001100
- Gohir.A12G172900
- Gohir.D08G255000
- Gohir.A09G001400
- Gohir.D12G175500
- Gohir.A12G086300
- Gohir.A02G138500
- Gohir.D13G153600
- Gohir.A02G071902
